Mid1
Organism: Rattus norvegicus (translated from human by orthology)
Identifier: P82458
Protein name: E3 ubiquitin-protein ligase MID1

Regulation collected from pathway and interaction resources:
- A0A8I6A2T9 activates Mid1 [SIGNOR; PMID 32421151]
- Ppp2cb (Serine/threonine-protein phosphatase 2A catalytic subunit beta isoform) acts on Mid1 [HPRD, HPRD-phos; PMID 11371618]
- A0A0G2JSI8 induces transcription of Mid1 [HTRIdb, ReMap, TRRUST, DoRothEA confidence B; PMID 24913494, 20610535]
- Dephosphorylation at Ser96 by Ppp2cb [HPRD; PMID 11371618]
- Binding partners, no direction known: A6HJF3 [HINT, IntAct; PMID 25910212, 25416956, 31515488]; A6JIJ3 [InnateDB, IntAct; PMID 25416956, 31515488]; A6K033 [HINT, Lit-BM-17, SPIKE; PMID 21143188, 25207814, 19549727]; Ehhadh [HuRI, IntAct; PMID 25416956, 31515488, 32296183]; Gmcl1 [HINT, HuRI, IntAct; PMID 25910212, 31515488, 32296183]; Igbp1 [BioGRID, HINT, HPRD, HuRI, IntAct, Lit-BM-17; PMID 22194938, 11371618, 11685209, 11806752, 16434393, 22613722, 23740247, 26496610, 28548391, 29499308, 33961781, 32296183, 20092282, 21454489, 24484909]; Mid1 [BioGRID, HINT, HPRD, HuRI, IntAct, Lit-BM-17; PMID 10400985, 11331580, 11806752, 21296087, 22829933, 25207814, 28548391, 36820504, 22493164, 25416956, 32296183]; Mid1ip1 [BioGRID, HINT, HPRD; PMID 15070402, 33961781]; Mid2 [HINT, HPRD, HuRI, IntAct, Lit-BM-17, SPIKE; PMID 11331580, 11806752, 16434393, 25910212, 33961781, 10400985, 25416956, 32296183, 26748699, 16713569]; Ptpa [BioGRID, HINT, Lit-BM-17; PMID 15057556, 17438131, 25207814]; Ube2d1 [HINT, HuRI, IntAct, Lit-BM-17, SPIKE; PMID 21143188, 21296087, 25207814, 25278022, 28548391, 36820504, 19549727, 25416956, 32296183]; Ube2d2 [HINT, HuRI, IntAct, Lit-BM-17, SPIKE; PMID 21143188, 22613722, 25207814, 25278022, 19549727, 32296183]; Ube2d3 [HINT, HuRI, IntAct, Lit-BM-17, SPIKE; PMID 21143188, 22613722, 25207814, 25278022, 28760657, 19549727, 25416956, 31515488, 32296183]; Ube2e2 [HINT, HuRI, IntAct, Lit-BM-17; PMID 21143188, 19549727, 21516116, 25416956, 31515488, 32296183]; Ube2l3 [HuRI, IntAct, SPIKE; PMID 19549727, 32296183]; Ube2l6 [HuRI, SPIKE; PMID 19549727]; Ube2n [HINT, Lit-BM-17; PMID 21143188, 19549727]; Ubtd1 [HuRI, IntAct; PMID 25416956, 32296183]